Solute transport > carrier-mediated transport
Medicago truncatula, MapMan bin assignment (PLAZA 5.0)

Identifier: 24.2
Parent bin: Solute transport
Child terms with annotated genes: Solute transport > carrier-mediated transport > DMT superfamily (171); Solute transport > carrier-mediated transport > OPT family (23); Solute transport > carrier-mediated transport > ZIP family (24); Solute transport > carrier-mediated transport > VIT family (15); Solute transport > carrier-mediated transport > solute transporter (MTCC) (80); Solute transport > carrier-mediated transport > maltose transporter (MEX) (1); Solute transport > carrier-mediated transport > anion channel / anion:proton antiporter (CLC) (9); Solute transport > carrier-mediated transport > nucleoside transporter (ENT) (14); Solute transport > carrier-mediated transport > phosphate transporter (PHT2) (1); Solute transport > carrier-mediated transport > glycerate:glycolate transporter (PLGG1) (1); Solute transport > carrier-mediated transport > potassium/sodium cation transporter (HKT) (5); Solute transport > carrier-mediated transport > MFS superfamily (299); Solute transport > carrier-mediated transport > manganese/calcium cation transporter (BICAT) (4); Solute transport > carrier-mediated transport > fatty acid transporter (FAX) (2); Solute transport > carrier-mediated transport > MPC pyruvate carrier complex (3); Solute transport > carrier-mediated transport > plastidial nitrite transporter (NITR2) (1); Solute transport > carrier-mediated transport > plastidial iron permease (PIC1) (1); Solute transport > carrier-mediated transport > choline transporter (CHER/CTL1) (2); Solute transport > carrier-mediated transport > APC superfamily (200); Solute transport > carrier-mediated transport > MOP superfamily (75); Solute transport > carrier-mediated transport > BART superfamily (33); Solute transport > carrier-mediated transport > TOC superfamily (38); Solute transport > carrier-mediated transport > IT superfamily (18); Solute transport > carrier-mediated transport > CPA superfamily (61); Solute transport > carrier-mediated transport > CDF superfamily (30)

Solute transport > carrier-mediated transport > DMT superfamily (171):
Medtr7g104300, Medtr5g034970, Medtr1g052205, Medtr3g058660, Medtr8g072350, Medtr3g112480, Medtr7g117060, Medtr2g085160, Medtr5g099280, Medtr7g076310, Medtr3g107470, Medtr3g094260, Medtr5g038900, Medtr6g033100, Medtr3g063250, Medtr0662s0010, Medtr4g113270, Medtr1g026590, Medtr3g095420, Medtr2g027030, Medtr2g065550, Medtr1g012790, Medtr4g094360, Medtr3g462070, Medtr4g131800,
Medtr2g096300, Medtr1g068630, Medtr4g094342, Medtr8g081650, Medtr3g077640, Medtr2g022700, Medtr6g007470, Medtr5g090020, Medtr1g100860, Medtr8g006050, Medtr7g100050, Medtr7g111830, Medtr1g015820, Medtr6g081840, Medtr6g007753, Medtr7g006100, Medtr2g007260, Medtr8g095060, Medtr1g074020, Medtr5g021160, Medtr6g007747, Medtr5g044220, Medtr3g099750, Medtr5g089340, Medtr1g030600,
Medtr6g007760, Medtr3g049400, Medtr5g012650, Medtr3g072530, Medtr3g109070, Medtr3g090550, Medtr3g093450, Medtr2g437580, Medtr5g034990, Medtr3g072500, Medtr4g088350, Medtr8g442650, Medtr8g041390, Medtr0096s0100, Medtr5g065080, Medtr8g090130, Medtr2g007970, Medtr1g014510, Medtr7g058520, Medtr4g094352, Medtr5g004620, Medtr7g006080, Medtr1g030400, Medtr3g099740, Medtr3g063240,
Medtr1g116565, Medtr4g098900, Medtr4g058860, Medtr4g105630, Medtr8g006010, Medtr1g073990, Medtr1g038560, Medtr4g114360, Medtr1g114210, Medtr1g074120, Medtr4g123900, Medtr1g074160, Medtr2g015470, Medtr8g024620, Medtr4g074050, Medtr3g095440, Medtr0028s0090, Medtr3g096310, Medtr5g045530, Medtr5g068790, Medtr2g016710, Medtr6g007757, Medtr1g030580, Medtr3g019050, Medtr4g094348,
Medtr2g029180, Medtr5g044710, Medtr1g074070, Medtr4g106720, Medtr0011s0320, Medtr4g018760, Medtr4g018770, Medtr5g025400, Medtr5g025290, Medtr2g094640, Medtr8g092190, Medtr3g095450, Medtr2g006070, Medtr5g034910, Medtr3g083960, Medtr3g099780, Medtr2g070400, Medtr8g090230, Medtr3g072520, Medtr3g463360, Medtr5g025340, Medtr6g007740, Medtr4g100840, Medtr5g081710, Medtr6g007743,
Medtr2g007960, Medtr6g036450, Medtr2g437590, Medtr1g030320, Medtr5g069040, Medtr5g025370, Medtr0103s0090, Medtr7g104290, Medtr4g094362, Medtr6g007750, Medtr5g034980, Medtr1g023180, Medtr7g080750, Medtr1g051120, Medtr5g025330, Medtr3g070000, Medtr1g073980, Medtr2g102340, Medtr4g129650, Medtr6g082540, Medtr1g092700, Medtr8g006090, Medtr6g005480, Medtr2g007990, Medtr1g014790,
Medtr1g012590, Medtr8g006120, Medtr4g101860, Medtr3g072560, Medtr7g110380, Medtr3g094270, Medtr1g070175, Medtr5g034930, Medtr8g092650, Medtr1g068720, Medtr3g095130, Medtr5g045520, Medtr1g098240, Medtr3g012420, Medtr3g097220, Medtr8g076800, Medtr4g063040, Medtr4g094340, Medtr5g089390, Medtr3g095460, Medtr3g072380

Solute transport > carrier-mediated transport > OPT family (23):
Medtr5g096250, Medtr6g077870, Medtr4g133968, Medtr3g092090, Medtr7g092250, Medtr3g111350, Medtr1g077840, Medtr1g007580, Medtr5g096200, Medtr7g092240, Medtr3g063520, Medtr0312s0020, Medtr5g096230, Medtr3g080870, Medtr7g028250, Medtr8g061090, Medtr1g007540, Medtr4g092960, Medtr7g092230, Medtr5g091600, Medtr3g063490, Medtr1626s0010, Medtr2g009980

Solute transport > carrier-mediated transport > ZIP family (24):
- Medtr2g098150
- Medtr3g082050
- Medtr3g058630
- Medtr4g065640
- Medtr3g081640
- Medtr8g105030
- Medtr5g071990
- Medtr2g097580
- Medtr3g104400
- Medtr1g016120
- Medtr3g081580
- Medtr4g083570
- Medtr4g006710
- Medtr3g073950
- Medtr3g073940
- Medtr3g081690
- Medtr3g081630
- Medtr2g064310
- Medtr3g082670
- Medtr3g094870
- Medtr6g007687
- Medtr3g073920
- Medtr7g074060
- Medtr6g012750

Solute transport > carrier-mediated transport > VIT family (15):
- Medtr0119s0010
- Medtr0119s0020
- Medtr1g099010
- Medtr2g008110
- Medtr4g094325
- Medtr4g094328
- Medtr4g094330
- Medtr4g094332
- Medtr4g094335
- Medtr5g068580
- Medtr6g034975
- Medtr7g076320
- Medtr8g012900
- Medtr8g105790
- Medtr8g105810

Solute transport > carrier-mediated transport > solute transporter (MTCC) (80):
Medtr8g086070, Medtr8g036880, Medtr8g096050, Medtr8g076740, Medtr1g012030, Medtr4g016730, Medtr8g027975, Medtr7g068340, Medtr4g012850, Medtr5g081910, Medtr8g068890, Medtr8g099910, Medtr4g078545, Medtr5g024770, Medtr4g005330, Medtr6g034145, Medtr8g066975, Medtr8g086120, Medtr5g073040, Medtr4g119770, Medtr8g086080, Medtr7g109135, Medtr5g081150, Medtr6g034515, Medtr3g104500,
Medtr3g104810, Medtr5g009500, Medtr8g086430, Medtr7g445250, Medtr7g015870, Medtr8g098240, Medtr8g090210, Medtr3g100570, Medtr4g094578, Medtr8g076690, Medtr2g032610, Medtr6g015860, Medtr2g098070, Medtr1g087840, Medtr1g097890, Medtr6g092210, Medtr1g036280, Medtr4g094305, Medtr6g091800, Medtr4g018750, Medtr8g076760, Medtr3g107510, Medtr5g055410, Medtr3g104600, Medtr7g445270,
Medtr7g083790, Medtr6g033280, Medtr1g088995, Medtr2g436930, Medtr3g462140, Medtr8g092080, Medtr3g025800, Medtr5g030530, Medtr4g057850, Medtr3g028590, Medtr2g102010, Medtr8g076700, Medtr7g066690, Medtr7g084400, Medtr1g105410, Medtr3g090820, Medtr1g095780, Medtr3g074490, Medtr6g091910, Medtr8g019480, Medtr5g032420, Medtr3g098460, Medtr7g064980, Medtr5g039730, Medtr8g107270,
Medtr4g088545, Medtr7g117030, Medtr7g039810, Medtr4g114320, Medtr1g090330

Solute transport > carrier-mediated transport > maltose transporter (MEX) (1):
Medtr0172s0020

Solute transport > carrier-mediated transport > anion channel / anion:proton antiporter (CLC) (9):
- Medtr7g029345
- Medtr2g005410
- Medtr5g005990
- Medtr6g065650
- Medtr6g023770
- Medtr4g134730
- Medtr4g115640
- Medtr5g099290
- Medtr3g009530

Solute transport > carrier-mediated transport > nucleoside transporter (ENT) (14):
Medtr0003s0470, Medtr0008s0130, Medtr0008s0170, Medtr1g071120, Medtr2g011530, Medtr2g011540, Medtr2g011580, Medtr2g011600, Medtr2g047968, Medtr2g089520, Medtr3g462280, Medtr4g050990, Medtr4g114710, Medtr8g007285

Solute transport > carrier-mediated transport > phosphate transporter (PHT2) (1):
Medtr8g069390

Solute transport > carrier-mediated transport > glycerate:glycolate transporter (PLGG1) (1):
- Medtr8g070830

Solute transport > carrier-mediated transport > potassium/sodium cation transporter (HKT) (5):
Medtr6g092820, Medtr6g092840, Medtr6g092890, Medtr6g092940, Medtr6g092970

Solute transport > carrier-mediated transport > MFS superfamily (299):
Medtr2g031790, Medtr5g022380, Medtr1g050550, Medtr8g042870, Medtr7g013270, Medtr1g009170, Medtr3g110880, Medtr6g087910, Medtr1g104780, Medtr1g116650, Medtr3g466110, Medtr7g102880, Medtr4g057865, Medtr2g031810, Medtr4g102190, Medtr5g020270, Medtr7g091690, Medtr1g075440, Medtr1g111550, Medtr1g043200, Medtr3g014790, Medtr3g082700, Medtr1g112980, Medtr1g041875, Medtr5g085850,
Medtr4g101380, Medtr1g009200, Medtr4g092770, Medtr8g103500, Medtr7g088825, Medtr2g026160, Medtr4g077740, Medtr7g098040, Medtr7g065080, Medtr8g090275, Medtr5g063390, Medtr7g096880, Medtr1g026740, Medtr2g081960, Medtr1g042310, Medtr4g011460, Medtr3g074390, Medtr7g094450, Medtr7g088790, Medtr1g014250, Medtr1g038630, Medtr5g075300, Medtr1g099580, Medtr7g113960, Medtr0009s0370,
Medtr2g104250, Medtr7g066780, Medtr5g095240, Medtr5g016080, Medtr3g112460, Medtr7g098220, Medtr2g093650, Medtr3g072300, Medtr4g116030, Medtr8g062990, Medtr7g082270, Medtr1g103530, Medtr3g080240, Medtr4g013205, Medtr3g008170, Medtr5g044910, Medtr5g006070, Medtr2g005130, Medtr4g033390, Medtr1g096910, Medtr1g041815, Medtr5g038380, Medtr3g463080, Medtr1g104770, Medtr5g094760,
Medtr1g116930, Medtr8g091265, Medtr8g087780, Medtr5g024740, Medtr1g111510, Medtr4g030900, Medtr3g462710, Medtr6g053510, Medtr1g103540, Medtr6g043880, Medtr4g083960, Medtr4g107510, Medtr8g077310, Medtr1g057460, Medtr4g116790, Medtr8g091275, Medtr7g083660, Medtr7g076520, Medtr5g038190, Medtr5g090570, Medtr1g041885, Medtr1g043290, Medtr1g069930, Medtr4g013245, Medtr8g042820,
Medtr5g077580, Medtr3g074410, Medtr1g085090, Medtr1g026750, Medtr0294s0020, Medtr5g038060, Medtr4g081490, Medtr3g074370, Medtr1g069935, Medtr2g026140, Medtr4g107530, Medtr4g118610, Medtr4g107580, Medtr3g116060, Medtr7g077830, Medtr8g039070, Medtr2g081930, Medtr1g074930, Medtr3g010820, Medtr4g099450, Medtr4g033310, Medtr8g042780, Medtr5g030580, Medtr3g074340, Medtr6g008690,
Medtr8g447340, Medtr7g088820, Medtr4g057890, Medtr5g007060, Medtr2g081950, Medtr3g099150, Medtr3g010850, Medtr8g469310, Medtr3g074270, Medtr8g469480, Medtr2g100400, Medtr7g094110, Medtr7g067010, Medtr1g028600, Medtr3g005010, Medtr2g450710, Medtr3g092030, Medtr1g014220, Medtr5g019490, Medtr3g118530, Medtr5g055000, Medtr7g010820, Medtr3g093270, Medtr2g010370, Medtr8g042770,
Medtr8g038880, Medtr1g038600, Medtr4g019580, Medtr7g052600, Medtr4g033375, Medtr3g093060, Medtr2g020710, Medtr4g107610, Medtr2g010350, Medtr4g030210, Medtr8g102860, Medtr4g124330, Medtr5g082540, Medtr8g039190, Medtr6g088375, Medtr4g120720, Medtr5g082760, Medtr8g069775, Medtr3g074320, Medtr4g033315, Medtr2g031770, Medtr0204s0040, Medtr2g049020, Medtr5g068140, Medtr4g011280,
Medtr0236s0050, Medtr2g101590, Medtr1g111540, Medtr4g069500, Medtr3g114810, Medtr4g116770, Medtr3g084110, Medtr4g114340, Medtr2g101610, Medtr3g074380, Medtr6g087040, Medtr1g084940, Medtr5g012270, Medtr8g468330, Medtr7g098150, Medtr7g005930, Medtr3g093290, Medtr5g069630, Medtr6g018790, Medtr4g090600, Medtr0204s0020, Medtr2g101650, Medtr2g093180, Medtr3g065350, Medtr4g015080,
Medtr4g064820, Medtr1g092870, Medtr3g093010, Medtr1g116660, Medtr2g460810, Medtr4g116210, Medtr2g013310, Medtr6g007340, Medtr8g090285, Medtr7g113970, Medtr5g080050, Medtr5g012290, Medtr3g008160, Medtr5g041550, Medtr5g095235, Medtr4g030040, Medtr7g098230, Medtr8g090270, Medtr1g026770, Medtr4g081480, Medtr8g469470, Medtr2g093160, Medtr4g033385, Medtr3g112470, Medtr1g041835,
Medtr5g019870, Medtr4g098800, Medtr5g014150, Medtr3g086440, Medtr7g098090, Medtr2g017750, Medtr3g074400, Medtr1g104750, Medtr4g102110, Medtr3g069420, Medtr7g051830, Medtr4g033395, Medtr1g111530, Medtr4g131920, Medtr4g033330, Medtr4g123537, Medtr4g091370, Medtr7g096870, Medtr8g073100, Medtr5g026350, Medtr6g033580, Medtr7g098160, Medtr4g005090, Medtr3g069440, Medtr4g072030,
Medtr7g051880, Medtr8g077300, Medtr1g074940, Medtr3g008470, Medtr7g006540, Medtr7g098210, Medtr3g007910, Medtr4g107670, Medtr7g111260, Medtr1g092880, Medtr1g022315, Medtr7g086180, Medtr3g116240, Medtr1g084140, Medtr2g101640, Medtr7g005910, Medtr3g069500, Medtr7g446340, Medtr2g048720, Medtr4g033325, Medtr7g098200, Medtr3g051190, Medtr4g013240, Medtr1g043220, Medtr2g102740,
Medtr2g027710, Medtr8g077890, Medtr4g073690, Medtr8g087810, Medtr8g030600, Medtr8g071920, Medtr3g100980, Medtr6g088450, Medtr7g098180, Medtr3g466040, Medtr2g093640, Medtr7g111580, Medtr1194s0010, Medtr7g029015, Medtr1g059080, Medtr0004s0650, Medtr3g023480, Medtr2g101560, Medtr8g103233, Medtr3g112450, Medtr7g064780, Medtr4g024930, Medtr5g067470, Medtr7g064800

Solute transport > carrier-mediated transport > manganese/calcium cation transporter (BICAT) (4):
- Medtr7g079850
- Medtr5g009810
- Medtr1g111390
- Medtr1g046730

Solute transport > carrier-mediated transport > fatty acid transporter (FAX) (2):
Medtr5g092160 Medtr4g123593

Solute transport > carrier-mediated transport > MPC pyruvate carrier complex (3):
Medtr2g025470, Medtr1g112340, Medtr2g025480

Solute transport > carrier-mediated transport > plastidial nitrite transporter (NITR2) (1):
- Medtr4g107630

Solute transport > carrier-mediated transport > plastidial iron permease (PIC1) (1):
- Medtr1g107450

Solute transport > carrier-mediated transport > choline transporter (CHER/CTL1) (2):
- Medtr2g079490
- Medtr8g059125

Solute transport > carrier-mediated transport > APC superfamily (200):
Medtr0031s0060 Medtr0366s0020 Medtr0459s0020 Medtr0531s0020 Medtr0658s0030 Medtr1396s0010 Medtr1g007180 Medtr1g007240 Medtr1g007270 Medtr1g007380 Medtr1g010210 Medtr1g010270 Medtr1g011840 Medtr1g021120 Medtr1g029750 Medtr1g030660 Medtr1g050328 Medtr1g062130 Medtr1g070470 Medtr1g071530 Medtr1g093020 Medtr1g093030 Medtr1g094620 Medtr1g105980 Medtr1g105990
Medtr1g105995 Medtr1g106000 Medtr1g106085 Medtr1g109380 Medtr1g109390 Medtr1g111740 Medtr1g112950 Medtr1g492640 Medtr2g008470 Medtr2g008820 Medtr2g012470 Medtr2g016460 Medtr2g031750 Medtr2g032690 Medtr2g035430 Medtr2g048510 Medtr2g084895 Medtr2g096830 Medtr2g101920 Medtr2g102243 Medtr2g103510 Medtr2g104180 Medtr2g104990 Medtr2g438150 Medtr2g438160
Medtr3g005740 Medtr3g033730 Medtr3g061390 Medtr3g069960 Medtr3g072110 Medtr3g072870 Medtr3g073730 Medtr3g073780 Medtr3g075120 Medtr3g077670 Medtr3g078270 Medtr3g080390 Medtr3g084960 Medtr3g085820 Medtr3g087730 Medtr3g087740 Medtr3g088440 Medtr3g088455 Medtr3g088460 Medtr3g088465 Medtr3g088475 Medtr3g094090 Medtr3g094320 Medtr3g096760 Medtr3g096800
Medtr3g096830 Medtr3g096840 Medtr3g102620 Medtr3g103230 Medtr3g107730 Medtr3g108190 Medtr3g110420 Medtr3g110430 Medtr3g110660 Medtr3g115090 Medtr3g461430 Medtr3g461440 Medtr3g461470 Medtr3g461480 Medtr3g464210 Medtr3g465440 Medtr3g465510 Medtr4g011600 Medtr4g011970 Medtr4g037690 Medtr4g055290 Medtr4g055610 Medtr4g055637 Medtr4g073520 Medtr4g073770
Medtr4g075750 Medtr4g084620 Medtr4g084640 Medtr4g094660 Medtr4g095075 Medtr4g099260 Medtr4g099270 Medtr4g103890 Medtr4g104510 Medtr4g106750 Medtr4g415390 Medtr5g005160 Medtr5g016270 Medtr5g017200 Medtr5g022110 Medtr5g023240 Medtr5g023260 Medtr5g024300 Medtr5g026640 Medtr5g026780 Medtr5g032020 Medtr5g034500 Medtr5g035180 Medtr5g054730 Medtr5g061860
Medtr5g061880 Medtr5g064750 Medtr5g070670 Medtr5g071630 Medtr5g071827 Medtr5g071860 Medtr5g081630 Medtr5g082220 Medtr5g083760 Medtr5g083770 Medtr5g088730 Medtr5g096840 Medtr5g096850 Medtr6g007697 Medtr6g016245 Medtr6g016270 Medtr6g016275 Medtr6g016295 Medtr6g022780 Medtr6g022790 Medtr6g023065 Medtr6g023075 Medtr6g024240 Medtr6g027630 Medtr6g027650
Medtr6g027660 Medtr6g027680 Medtr6g032995 Medtr6g033165 Medtr6g086170 Medtr7g007850 Medtr7g010750 Medtr7g010790 Medtr7g017630 Medtr7g022870 Medtr7g038910 Medtr7g062410 Medtr7g062430 Medtr7g067450 Medtr7g072600 Medtr7g086510 Medtr7g086610 Medtr7g089910 Medtr7g089920 Medtr7g095430 Medtr7g102810 Medtr7g107090 Medtr7g108480 Medtr7g110000 Medtr8g022130
Medtr8g028050 Medtr8g063220 Medtr8g063840 Medtr8g063900 Medtr8g065630 Medtr8g065650 Medtr8g068550 Medtr8g073340 Medtr8g080120 Medtr8g085630 Medtr8g086520 Medtr8g086535 Medtr8g088200 Medtr8g089320 Medtr8g089340 Medtr8g089360 Medtr8g094290 Medtr8g099090 Medtr8g099320 Medtr8g107510 Medtr8g461380 Medtr8g465310 Medtr8g467070 Medtr8g467180 Medtr8g467190

Solute transport > carrier-mediated transport > MOP superfamily (75):
Medtr0039s0080, Medtr1g021740, Medtr1g100180, Medtr1g101500, Medtr1g108810, Medtr1g108840, Medtr1g108990, Medtr1g109060, Medtr2g022980, Medtr2g078930, Medtr2g078960, Medtr2g078970, Medtr2g078990, Medtr2g079020, Medtr2g079030, Medtr2g088400, Medtr2g097900, Medtr2g435930, Medtr3g029510, Medtr3g087820, Medtr3g099700, Medtr3g099720, Medtr3g111020, Medtr4g027920, Medtr4g036550,
Medtr4g048000, Medtr4g051552, Medtr4g071370, Medtr4g071390, Medtr4g071420, Medtr4g071445, Medtr4g071465, Medtr4g131290, Medtr5g010830, Medtr5g011540, Medtr5g032720, Medtr5g032750, Medtr5g033100, Medtr5g067460, Medtr5g087930, Medtr5g090280, Medtr5g090290, Medtr5g099020, Medtr6g004220, Medtr6g027190, Medtr6g027200, Medtr6g043810, Medtr6g047590, Medtr6g047610, Medtr6g047640,
Medtr6g066380, Medtr6g081240, Medtr6g081300, Medtr6g081310, Medtr6g081390, Medtr6g081400, Medtr6g081410, Medtr6g081780, Medtr6g081810, Medtr6g088805, Medtr7g007430, Medtr7g070210, Medtr7g082800, Medtr7g082810, Medtr7g087370, Medtr7g087400, Medtr7g087410, Medtr7g087430, Medtr8g036660, Medtr8g037170, Medtr8g037175, Medtr8g063590, Medtr8g069470, Medtr8g102430, Medtr8g106670

Solute transport > carrier-mediated transport > BART superfamily (33):
- Medtr1g029190
- Medtr1g030890
- Medtr1g050462
- Medtr1g108390
- Medtr2g038470
- Medtr2g073070
- Medtr2g073190
- Medtr4g084870
- Medtr4g113090
- Medtr4g127090
- Medtr4g127100
- Medtr5g011440
- Medtr5g011450
- Medtr5g024520
- Medtr5g024560
- Medtr5g024580
- Medtr5g024640
- Medtr5g024660
- Medtr5g024960
- Medtr5g024970
- Medtr5g054950
- Medtr6g011400
- Medtr6g069510
- Medtr7g009370
- Medtr7g053090
- Medtr7g074190
- Medtr7g079720
- Medtr7g089360
- Medtr8g006775
- Medtr8g006780
- Medtr8g072560
- Medtr8g073160
- Medtr8g107360

Solute transport > carrier-mediated transport > TOC superfamily (38):
- Medtr6g007610
- Medtr3g098910
- Medtr7g405730
- Medtr2g010740
- Medtr1g028460
- Medtr2g007890
- Medtr4g073010
- Medtr2g008140
- Medtr6g034600
- Medtr3g080990
- Medtr8g088080
- Medtr1g026910
- Medtr8g099730
- Medtr6g007633
- Medtr6g007623
- Medtr2g073190
- Medtr5g092600
- Medtr8g096320
- Medtr6g007637
- Medtr3g098930
- Medtr3g089125
- Medtr8g088070
- Medtr8g096310
- Medtr5g019950
- Medtr3g090940
- Medtr3g109950
- Medtr7g103300
- Medtr2g436310
- Medtr8g077830
- Medtr5g019970
- Medtr3g090950
- Medtr1g061710
- Medtr7g405710
- Medtr4g106990
- Medtr5g067530
- Medtr7g007490
- Medtr1g029380
- Medtr8g042490

Solute transport > carrier-mediated transport > IT superfamily (18):
Medtr1g041695, Medtr1g075640, Medtr1g107485, Medtr2g009220, Medtr2g026030, Medtr2g045780, Medtr4g065007, Medtr4g081600, Medtr4g133230, Medtr5g042150, Medtr6g034015, Medtr6g045483, Medtr7g011280, Medtr7g011310, Medtr7g011330, Medtr7g011350, Medtr8g038580, Medtr8g069955

Solute transport > carrier-mediated transport > CPA superfamily (61):
- Medtr0002s1180
- Medtr0050s0160
- Medtr1g016450
- Medtr1g043400
- Medtr1g045870
- Medtr1g081900
- Medtr1g082440
- Medtr1g082450
- Medtr2g011520
- Medtr2g028230
- Medtr2g040100
- Medtr3g031030
- Medtr3g031160
- Medtr3g031170
- Medtr3g037260
- Medtr3g037270
- Medtr3g055600
- Medtr3g071870
- Medtr3g071880
- Medtr3g071990
- Medtr3g083850
- Medtr3g096380
- Medtr3g110700
- Medtr3g465680
- Medtr3g498715
- Medtr4g029520
- Medtr4g037755
- Medtr4g078120
- Medtr4g092790
- Medtr4g118770
- Medtr4g123583
- Medtr5g009770
- Medtr5g009780
- Medtr5g009800
- Medtr5g067690
- Medtr5g074320
- Medtr5g074340
- Medtr5g074360
- Medtr5g074380
- Medtr5g083560
- Medtr5g088430
- Medtr5g088450
- Medtr5g088470
- Medtr5g088790
- Medtr5g088840
- Medtr6g015940
- Medtr6g053320
- Medtr7g052680
- Medtr7g052895
- Medtr7g052970
- Medtr7g053000
- Medtr7g076700
- Medtr7g085870
- Medtr7g099750
- Medtr7g099800
- Medtr7g099820
- Medtr7g114250
- Medtr8g031550
- Medtr8g085260
- Medtr8g093780
- Medtr8g101640

Solute transport > carrier-mediated transport > CDF superfamily (30):
Medtr2g078340, Medtr4g008150, Medtr2g078240, Medtr2g078250, Medtr8g024240, Medtr2g078350, Medtr2g105640, Medtr7g022890, Medtr6g027580, Medtr5g075680, Medtr6g463330, Medtr7g113730, Medtr1g088430, Medtr3g082180, Medtr4g016720, Medtr8g021180, Medtr7g086690, Medtr1040s0010, Medtr8g033030, Medtr7g068380, Medtr3g080090, Medtr5g070330, Medtr6g027570, Medtr7g093290, Medtr4g064893,
Medtr2g036390, Medtr8g046550, Medtr2g064405, Medtr1g088870, Medtr3g062610
